# Protein export - Pseudomonas fulva
KEGG pathway pfv03060
Organism: Pseudomonas fulva (Prokaryotes > Bacteria > other Gammaproteobacteria > Pseudomonas)
Genes are placed on KEGG's reference pathway by orthology. The organism may not use every step.
Class: Genetic Information Processing > Folding, sorting and degradation

The protein export is the active transport of proteins from the cytoplasm to the exterior of the cell, or to the periplasmic compartment in Gram-negative bacteria. The sec dependent pathway is the general protein export system that transports newly synthesized proteins into or across the cell membrane. The translocation channel is formed from a conserved trimeric membrane protein complex, called the Sec61/SecY complex. The twin-arginine translocation (Tat) pathway is another protein transport system that transports folded proteins in bacteria, archaea, and chloroplasts. Many Tat systems comprise three functionally different membrane proteins, TatA, TatB, and TatC, but TatA and TatE seem to have overlapping functions, with TatA having by far the more important role.

[Genes]
Psefu_0177: signal recognition particle-docking protein FtsY [K03110]
Psefu_0627: preprotein translocase, SecE subunit [K03073]
Psefu_0660: preprotein translocase, SecY subunit [K03076]
Psefu_0740: Lipoprotein signal peptidase [K03101; EC 3.4.23.36]
Psefu_1041: signal recognition particle protein [K03106; EC 3.6.5.4]
Psefu_3237: signal peptidase I [K03100; EC 3.4.21.89]
Psefu_3309: protein-export membrane protein SecF [K03074]
Psefu_3310: protein-export membrane protein SecD [K03072]
Psefu_3311: preprotein translocase, YajC subunit [K03210]
Psefu_3556: Protein translocase subunit secA [K03070; EC 7.4.2.8]
Psefu_3588: preprotein translocase, SecG subunit [K03075]
Psefu_3903: Protein-export protein secB [K03071]
Psefu_4216: Sec-independent protein translocase protein tatA/E-like protein [K03116]
Psefu_4217: Sec-independent protein translocase protein tatB-like protein [K03117]
Psefu_4218: Sec-independent protein translocase, TatC subunit [K03118]
Psefu_4493: Membrane protein oxaA [K03217]
ffs (Psefu_R0043): SRP RNA; RNA component of signal recognition particle [K01983]
